Organism: Thalassiosira pseudonana. Proteins placed by automatic annotation (unreviewed entries).

Sub-pathway: (S)-tetrahydrodipicolinate from L-aspartate
Step 3 of 4: 4-hydroxy-tetrahydrodipicolinate synthase (EC 4.3.3.7). Genes: DHPS_1 (THAPSDRAFT_1771, B8BRW6), THAPSDRAFT_32140 (B8BUC1)
  L-aspartate 4-semialdehyde + pyruvate = (2S,4S)-4-hydroxy-2,3,4,5-tetrahydrodipicolinate + H2O + H(+) [RHEA:34171]

Sub-pathway: DL-2,6-diaminopimelate from LL-2,6-diaminopimelate
Step 1 of 1: diaminopimelate epimerase (EC 5.1.1.7). Genes: THAPSDRAFT_36614 (B8LBN1)
  (2S,6S)-2,6-diaminopimelate = meso-2,6-diaminopimelate [RHEA:15393]

Not placed at a step:
Other members. Genes: THAPSDRAFT_269371 (B8C772)

Pathway: L-lysine biosynthesis via DAP pathway (amino-acid biosynthesis) in Thalassiosira pseudonana.
